Pentose and glucuronate interconversion in Paenibacillus yonginensis

Class: Carbohydrate metabolism. Proteins placed by automatic annotation (unreviewed entries).

Member: mannonate dehydratase (EC 4.2.1.8). Genes: uxuA (AWM70_08175, A0A1B1MZG5)
  D-mannonate = 2-dehydro-3-deoxy-D-gluconate + H2O [RHEA:20097]
Member: glucuronate isomerase (EC 5.3.1.12). Genes: uxaC (AWM70_08165, A0A1B1MZG6)
  aldehydo-D-galacturonate = keto-D-tagaturonate [RHEA:27702]
  D-glucuronate = D-fructuronate [RHEA:13049]
